# External stimuli response > drought > stomatal closure signalling > calcium sensor (CAS)

Organism: Allium sativum
Source: MapMan bin assignment (PLAZA 5.0)

Genes assigned to this bin (1):
- Asa8G04780

Identifier: 26.5.1.2
Parent bin: External stimuli response > drought > stomatal closure signalling
